MapMan bin: RNA processing > RNA modification > N6-threonylcarbamoylation > tRNA adenine-N6-methyltransferase
Species: Fragaria vesca
Database: MapMan bin assignment (PLAZA 5.0)
Identifier: 16.5.2.4
Parent bin: RNA processing > RNA modification > N6-threonylcarbamoylation

Genes assigned to this bin (1):
- FvH4_4g08360
